# Eucgr.E01414 targets

Organism: Eucalyptus grandis
Source: PlantRegMap
Method: promoter scan with the factor's binding motif, no further support

Genes with the motif in their promoter (1014):
Eucgr.E04217, Eucgr.B03971, Eucgr.J02495, Eucgr.H00536, Eucgr.J02613, Eucgr.G00656, Eucgr.K01681, Eucgr.A02043, Eucgr.G00082, Eucgr.A02011, Eucgr.I00932, Eucgr.I01403, Eucgr.D01737, Eucgr.E00186, Eucgr.F01571, Eucgr.E02053, Eucgr.B01722, Eucgr.B01423, Eucgr.H04616, Eucgr.J00877, Eucgr.E01132, Eucgr.E03123, Eucgr.H02480, Eucgr.J00651, Eucgr.I02208,
Eucgr.B03731, Eucgr.D01829, Eucgr.B00356, Eucgr.E03259, Eucgr.B02368, Eucgr.H04049, Eucgr.A02866, Eucgr.E03238, Eucgr.F02639, Eucgr.C03441, Eucgr.F00102, Eucgr.F03288, Eucgr.C04026, Eucgr.D00201, Eucgr.H04600, Eucgr.D00307, Eucgr.B02675, Eucgr.K03053, Eucgr.A02147, Eucgr.E00849, Eucgr.H02752, Eucgr.H00789, Eucgr.C01400, Eucgr.K00373, Eucgr.F01198,
Eucgr.B00648, Eucgr.K03320, Eucgr.F00084, Eucgr.I02745, Eucgr.C04068, Eucgr.C00846, Eucgr.H00027, Eucgr.J03015, Eucgr.D00230, Eucgr.D01089, Eucgr.B01450, Eucgr.J02895, Eucgr.A00128, Eucgr.H02438, Eucgr.B00670, Eucgr.C01200, Eucgr.L01669, Eucgr.B00393, Eucgr.F00544, Eucgr.B03165, Eucgr.F00039, Eucgr.A00995, Eucgr.E00303, Eucgr.K01300, Eucgr.E00998,
Eucgr.J02137, Eucgr.F00405, Eucgr.H02221, Eucgr.E01348, Eucgr.F00330, Eucgr.J00822, Eucgr.E01341, Eucgr.A02606, Eucgr.H01087, Eucgr.L01748, Eucgr.D02509, Eucgr.B02811, Eucgr.B02599, Eucgr.B00826, Eucgr.I00052, Eucgr.D00655, Eucgr.C03703, Eucgr.E01444, Eucgr.G00017, Eucgr.J01678, Eucgr.B03287, Eucgr.G00711, Eucgr.I00811, Eucgr.H00777, Eucgr.F04239,
Eucgr.E04062, Eucgr.I01065, Eucgr.H01967, Eucgr.H02781, Eucgr.K00144, Eucgr.F02586, Eucgr.J00004, Eucgr.A01140, Eucgr.A02267, Eucgr.G00459, Eucgr.L03336, Eucgr.C02408, Eucgr.E00642, Eucgr.E01507, Eucgr.B01378, Eucgr.K01138, Eucgr.K00292, Eucgr.G03183, Eucgr.J01816, Eucgr.J00247, Eucgr.F03713, Eucgr.G01454, Eucgr.B03426, Eucgr.H02543, Eucgr.K01871,
Eucgr.A02262, Eucgr.D01670, Eucgr.K00459, Eucgr.J00504, Eucgr.L03341, Eucgr.C03004, Eucgr.B03597, Eucgr.H03256, Eucgr.C02308, Eucgr.D01201, Eucgr.B01324, Eucgr.C04145, Eucgr.A01703, Eucgr.L00157, Eucgr.G03063, Eucgr.F04408, Eucgr.G02806, Eucgr.E01159, Eucgr.H03924, Eucgr.H02674, Eucgr.L02993, Eucgr.F03166, Eucgr.C02149, Eucgr.L01765, Eucgr.K01266,
Eucgr.I02541, Eucgr.A02868, Eucgr.D02251, Eucgr.B00217, Eucgr.H03660, Eucgr.B00797, Eucgr.J03035, Eucgr.K00785, Eucgr.K01397, Eucgr.H00205, Eucgr.H04651, Eucgr.K00412, Eucgr.A02562, Eucgr.B03401, Eucgr.F01928, Eucgr.B01541, Eucgr.J01599, Eucgr.I01817, Eucgr.I00496, Eucgr.J00857, Eucgr.H01092, Eucgr.A01445, Eucgr.A00286, Eucgr.F04152, Eucgr.I00152,
Eucgr.C02104, Eucgr.J02443, Eucgr.E01755, Eucgr.H00648, Eucgr.A00509, Eucgr.F04279, Eucgr.J01649, Eucgr.J00197, Eucgr.H03261, Eucgr.J01882, Eucgr.G01101, Eucgr.I00651, Eucgr.J01148, Eucgr.A01096, Eucgr.L00051, Eucgr.J00992, Eucgr.H00965, Eucgr.A00493, Eucgr.L02922, Eucgr.G00728, Eucgr.A02412, Eucgr.B03896, Eucgr.E01695, Eucgr.G00532, Eucgr.F01974,
Eucgr.K02270, Eucgr.E00352, Eucgr.F01428, Eucgr.H04414, Eucgr.L01310, Eucgr.H01944, Eucgr.B03745, Eucgr.A02006, Eucgr.G00960, Eucgr.A01867, Eucgr.F02224, Eucgr.F04130, Eucgr.B03833, Eucgr.H02345, Eucgr.E00245, Eucgr.G01524, Eucgr.F04468, Eucgr.H02738, Eucgr.L03542, Eucgr.C04091, Eucgr.A01046, Eucgr.G00074, Eucgr.A00997, Eucgr.E00552, Eucgr.H04823,
Eucgr.G03196, Eucgr.H00748, Eucgr.D02550, Eucgr.I02622, Eucgr.J00693, Eucgr.K01754, Eucgr.E02491, Eucgr.E00425, Eucgr.K01705, Eucgr.C01786, Eucgr.H04941, Eucgr.C03313, Eucgr.F02683, Eucgr.F01090, Eucgr.F03718, Eucgr.K01826, Eucgr.B02358, Eucgr.G01411, Eucgr.A02089, Eucgr.C03333, Eucgr.D02032, Eucgr.E02848, Eucgr.G02132, Eucgr.H02276, Eucgr.F00248,
Eucgr.F00331, Eucgr.F01540, Eucgr.A00890, Eucgr.K00566, Eucgr.F03980, Eucgr.A01466, Eucgr.E03352, Eucgr.E04328, Eucgr.A02088, Eucgr.H04945, Eucgr.A01271, Eucgr.I01220, Eucgr.J01942, Eucgr.F00103, Eucgr.H03511, Eucgr.E00076, Eucgr.A01958, Eucgr.F01755, Eucgr.C00675, Eucgr.E00219, Eucgr.H02546, Eucgr.D02286, Eucgr.G03204, Eucgr.G03359, Eucgr.E01023,
Eucgr.G02543, Eucgr.B01133, Eucgr.I01024, Eucgr.D01336, Eucgr.F03806, Eucgr.E02046, Eucgr.I01049, Eucgr.H01524, Eucgr.B01944, Eucgr.C02776, Eucgr.I00209, Eucgr.H01781, Eucgr.G01805, Eucgr.B02594, Eucgr.J00663, Eucgr.J01936, Eucgr.H02236, Eucgr.G02228, Eucgr.A02178, Eucgr.H03764, Eucgr.G01884, Eucgr.B01224, Eucgr.G02679, Eucgr.C00667, Eucgr.B02476,
Eucgr.G01983, Eucgr.B03588, Eucgr.H00816, Eucgr.A02018, Eucgr.F00135, Eucgr.C04142, Eucgr.H02233, Eucgr.K00865, Eucgr.L00944, Eucgr.G00449, Eucgr.F02577, Eucgr.F02493, Eucgr.C02726, Eucgr.C04139, Eucgr.B00382, Eucgr.G01706, Eucgr.B00108, Eucgr.C02346, Eucgr.E01328, Eucgr.J00234, Eucgr.I00379, Eucgr.B03285, Eucgr.F00882, Eucgr.H04503, Eucgr.B02251,
Eucgr.D01277, Eucgr.A01604, Eucgr.H03321, Eucgr.J00944, Eucgr.F04125, Eucgr.G02727, Eucgr.I02287, Eucgr.E01832, Eucgr.B00489, Eucgr.B00333, Eucgr.F03727, Eucgr.K03439, Eucgr.C03804, Eucgr.I01402, Eucgr.F01005, Eucgr.C02766, Eucgr.D00815, Eucgr.E02483, Eucgr.C01788, Eucgr.D01510, Eucgr.K01505, Eucgr.C01086, Eucgr.D01436, Eucgr.B00830, Eucgr.D00323,
Eucgr.F03680, Eucgr.A01955, Eucgr.I02771, Eucgr.B03661, Eucgr.J01565, Eucgr.F00032, Eucgr.L00744, Eucgr.J01095, Eucgr.C01035, Eucgr.K00047, Eucgr.D00519, Eucgr.A02693, Eucgr.A02413, Eucgr.F03908, Eucgr.F00511, Eucgr.D02215, Eucgr.G02104, Eucgr.L03570, Eucgr.F04380, Eucgr.B03766, Eucgr.I00302, Eucgr.F02199, Eucgr.K03201, Eucgr.F02126, Eucgr.A02718,
Eucgr.G03223, Eucgr.I02336, Eucgr.B01320, Eucgr.H00510, Eucgr.B03061, Eucgr.C02416, Eucgr.I02621, Eucgr.B03469, Eucgr.K03160, Eucgr.E03439, Eucgr.I01546, Eucgr.D02565, Eucgr.C02184, Eucgr.C01870, Eucgr.H01934, Eucgr.F02875, Eucgr.C02510, Eucgr.B03872, Eucgr.H01218, Eucgr.H01609, Eucgr.B00139, Eucgr.K01367, Eucgr.K00242, Eucgr.C03728, Eucgr.D00119,
Eucgr.I02251, Eucgr.E03818, Eucgr.C00609, Eucgr.E01206, Eucgr.C00326, Eucgr.E04014, Eucgr.L02166, Eucgr.L03202, Eucgr.H01117, Eucgr.J01472, Eucgr.A00373, Eucgr.C00920, Eucgr.A02929, Eucgr.C00887, Eucgr.D02442, Eucgr.G01451, Eucgr.B00957, Eucgr.B02999, Eucgr.I01624, Eucgr.K01915, Eucgr.K00243, Eucgr.B03852, Eucgr.D00281, Eucgr.K03580, Eucgr.K00482,
Eucgr.C01238, Eucgr.J00189, Eucgr.C03322, Eucgr.B00586, Eucgr.H00742, Eucgr.H00506, Eucgr.F00570, Eucgr.L03664, Eucgr.K01580, Eucgr.B01312, Eucgr.B03076, Eucgr.I02329, Eucgr.I01470, Eucgr.A02443, Eucgr.L03286, Eucgr.H03572, Eucgr.I02145, Eucgr.K02618, Eucgr.A02915, Eucgr.E01740, Eucgr.L00038, Eucgr.G03245, Eucgr.H00223, Eucgr.D00122, Eucgr.C01931,
Eucgr.G02332, Eucgr.A02539, Eucgr.G01453, Eucgr.G02774, Eucgr.H03158, Eucgr.B00339, Eucgr.A00427, Eucgr.G03034, Eucgr.H01412, Eucgr.J00148, Eucgr.I01469, Eucgr.I00260, Eucgr.F00380, Eucgr.H01953, Eucgr.K00136, Eucgr.H00589, Eucgr.J03076, Eucgr.B00097, Eucgr.B03596, Eucgr.F00518, Eucgr.G02080, Eucgr.G00870, Eucgr.F01187, Eucgr.E01477, Eucgr.E00250,
Eucgr.B02530, Eucgr.J01811, Eucgr.F04083, Eucgr.B00981, Eucgr.C03175, Eucgr.H02939, Eucgr.J03082, Eucgr.E02909, Eucgr.H01431, Eucgr.F03628, Eucgr.K00269, Eucgr.C00064, Eucgr.I00573, Eucgr.G00425, Eucgr.L02104, Eucgr.F02585, Eucgr.J03040, Eucgr.H03884, Eucgr.J00058, Eucgr.J00226, Eucgr.H02931, Eucgr.E03996, Eucgr.I02591, Eucgr.A01897, Eucgr.L00411,
Eucgr.H03403, Eucgr.K00049, Eucgr.G02802, Eucgr.H03207, Eucgr.G01379, Eucgr.K00477, Eucgr.K03565, Eucgr.K01183, Eucgr.H01417, Eucgr.H02553, Eucgr.A00652, Eucgr.C01558, Eucgr.L00780, Eucgr.C01177, Eucgr.J01577, Eucgr.C01179, Eucgr.I01480, Eucgr.B02727, Eucgr.L01040, Eucgr.E00912, Eucgr.I01607, Eucgr.H02902, Eucgr.L00852, Eucgr.E04007, Eucgr.G01592,
Eucgr.H03273, Eucgr.K01360, Eucgr.E00174, Eucgr.B02609, Eucgr.L02787, Eucgr.E01604, Eucgr.E03424, Eucgr.E00885, Eucgr.K02605, Eucgr.I01931, Eucgr.F04217, Eucgr.A01818, Eucgr.L02290, Eucgr.E00549, Eucgr.I01987, Eucgr.F00767, Eucgr.A02225, Eucgr.A01544, Eucgr.D00260, Eucgr.G03356, Eucgr.G02233, Eucgr.A01097, Eucgr.F03646, Eucgr.C00824, Eucgr.G02506,
Eucgr.D00816, Eucgr.H01212, Eucgr.C02321, Eucgr.D00622, Eucgr.E02813, Eucgr.F01923, Eucgr.K01879, Eucgr.F02007, Eucgr.G03228, Eucgr.L02996, Eucgr.H02758, Eucgr.D02366, Eucgr.L00544, Eucgr.K02534, Eucgr.I02726, Eucgr.C02899, Eucgr.K01059, Eucgr.J03081, Eucgr.A00430, Eucgr.D02653, Eucgr.A00410, Eucgr.B01591, Eucgr.A02991, Eucgr.H02591, Eucgr.B03416,
Eucgr.C00094, Eucgr.J00737, Eucgr.G02328, Eucgr.A02143, Eucgr.B03612, Eucgr.J02609, Eucgr.F02159, Eucgr.I01828, Eucgr.F03913, Eucgr.H01603, Eucgr.F02542, Eucgr.L01448, Eucgr.H03953, Eucgr.G01442, Eucgr.H00372, Eucgr.C02760, Eucgr.D01088, Eucgr.D01909, Eucgr.L01449, Eucgr.K02754, Eucgr.J01753, Eucgr.F03823, Eucgr.K03172, Eucgr.F01662, Eucgr.H04218,
Eucgr.B03977, Eucgr.H01999, Eucgr.L01759, Eucgr.G02521, Eucgr.I01604, Eucgr.B00587, Eucgr.E02797, Eucgr.C02854, Eucgr.I01189, Eucgr.E01625, Eucgr.J02891, Eucgr.J00963, Eucgr.G01349, Eucgr.E01033, Eucgr.I01475, Eucgr.I00001, Eucgr.A01449, Eucgr.G01978, Eucgr.H00025, Eucgr.H03553, Eucgr.F03681, Eucgr.C01164, Eucgr.J02808, Eucgr.I01272, Eucgr.F00352,
Eucgr.C02423, Eucgr.G00756, Eucgr.E01153, Eucgr.J02063, Eucgr.I02789, Eucgr.C00241, Eucgr.A01408, Eucgr.D00017, Eucgr.J01943, Eucgr.G01791, Eucgr.K03263, Eucgr.K00535, Eucgr.C03195, Eucgr.C02878, Eucgr.F04310, Eucgr.E03323, Eucgr.H02785, Eucgr.D00113, Eucgr.B01107, Eucgr.F02498, Eucgr.F01903, Eucgr.H00600, Eucgr.C02516, Eucgr.J01384, Eucgr.H00487,
Eucgr.B03975, Eucgr.J00130, Eucgr.J00650, Eucgr.B02622, Eucgr.F04187, Eucgr.C02845, Eucgr.A01253, Eucgr.H03048, Eucgr.A01292, Eucgr.K00961, Eucgr.C01260, Eucgr.D01129, Eucgr.K00454, Eucgr.F00148, Eucgr.H01752, Eucgr.A01680, Eucgr.B03802, Eucgr.K02103, Eucgr.E00492, Eucgr.L02208, Eucgr.D02444, Eucgr.L01751, Eucgr.E01465, Eucgr.H02635, Eucgr.E04018,
Eucgr.A02540, Eucgr.A02783, Eucgr.F03766, Eucgr.D01334, Eucgr.F02792, Eucgr.G02893, Eucgr.E03667, Eucgr.F03524, Eucgr.A01321, Eucgr.J00849, Eucgr.E01517, Eucgr.B00627, Eucgr.C02000, Eucgr.J01241, Eucgr.B03475, Eucgr.K02738, Eucgr.I00558, Eucgr.E02852, Eucgr.H02343, Eucgr.H03031, Eucgr.K00797, Eucgr.H04040, Eucgr.E00594, Eucgr.B00040, Eucgr.D01335,
Eucgr.K01759, Eucgr.K00591, Eucgr.K02906, Eucgr.K00494, Eucgr.I01144, Eucgr.F00912, Eucgr.A00998, Eucgr.K02028, Eucgr.L02153, Eucgr.C03067, Eucgr.B03317, Eucgr.C03677, Eucgr.H00507, Eucgr.G00848, Eucgr.J00447, Eucgr.F01370, Eucgr.I00322, Eucgr.A01709, Eucgr.J00523, Eucgr.D02160, Eucgr.J01842, Eucgr.J01775, Eucgr.H02079, Eucgr.I02032, Eucgr.B00858,
Eucgr.B00734, Eucgr.E00098, Eucgr.H04722, Eucgr.C00006, Eucgr.L00497, Eucgr.C02324, Eucgr.I01656, Eucgr.E03798, Eucgr.L01253, Eucgr.K00062, Eucgr.H01444, Eucgr.F02588, Eucgr.J00639, Eucgr.F02713, Eucgr.G01803, Eucgr.J00059, Eucgr.J01800, Eucgr.B00641, Eucgr.J02387, Eucgr.J02253, Eucgr.F03111, Eucgr.E01678, Eucgr.L01331, Eucgr.K01060, Eucgr.J00535,
Eucgr.A00906, Eucgr.J00140, Eucgr.A00135, Eucgr.G01711, Eucgr.F01754, Eucgr.G00510, Eucgr.G02462, Eucgr.D01752, Eucgr.K01882, Eucgr.I01338, Eucgr.I01335, Eucgr.B02282, Eucgr.G00020, Eucgr.A01771, Eucgr.E00434, Eucgr.C03232, Eucgr.L00029, Eucgr.J00166, Eucgr.J00816, Eucgr.D02574, Eucgr.A02710, Eucgr.F03500, Eucgr.C00289, Eucgr.J00381, Eucgr.H00426,
Eucgr.C01085, Eucgr.A00806, Eucgr.E03441, Eucgr.J01849, Eucgr.A00433, Eucgr.E01057, Eucgr.D01429, Eucgr.E01547, Eucgr.F02719, Eucgr.G02700, Eucgr.J02432, Eucgr.C02839, Eucgr.F02893, Eucgr.G00622, Eucgr.B00652, Eucgr.A00626, Eucgr.E00562, Eucgr.E01677, Eucgr.J00533, Eucgr.H01193, Eucgr.G00647, Eucgr.K02662, Eucgr.K01124, Eucgr.I01995, Eucgr.F00008,
Eucgr.E02410, Eucgr.B00711, Eucgr.H04217, Eucgr.K02176, Eucgr.C00865, Eucgr.C01586, Eucgr.A00504, Eucgr.J01182, Eucgr.K03294, Eucgr.E01549, Eucgr.F00326, Eucgr.B01375, Eucgr.H03055, Eucgr.D02013, Eucgr.F03494, Eucgr.L03666, Eucgr.B03534, Eucgr.F03084, Eucgr.C01118, Eucgr.J01539, Eucgr.E01106, Eucgr.G02225, Eucgr.G03165, Eucgr.B00592, Eucgr.E02757,
Eucgr.E03516, Eucgr.K00322, Eucgr.J02591, Eucgr.K03375, Eucgr.F02367, Eucgr.J03182, Eucgr.C02240, Eucgr.B03837, Eucgr.C02681, Eucgr.L00601, Eucgr.B02862, Eucgr.J00890, Eucgr.C00895, Eucgr.J02466, Eucgr.J02064, Eucgr.E03314, Eucgr.A02558, Eucgr.K00800, Eucgr.F01093, Eucgr.K00586, Eucgr.F04181, Eucgr.A00279, Eucgr.B03667, Eucgr.A00273, Eucgr.A00426,
Eucgr.B01859, Eucgr.B00128, Eucgr.B00982, Eucgr.E00268, Eucgr.H00077, Eucgr.A01564, Eucgr.K01417, Eucgr.J01696, Eucgr.L00269, Eucgr.E00251, Eucgr.J02065, Eucgr.F03862, Eucgr.G02064, Eucgr.L00037, Eucgr.C01522, Eucgr.B02318, Eucgr.L01312, Eucgr.G00280, Eucgr.F01774, Eucgr.K02689, Eucgr.F00476, Eucgr.J01442, Eucgr.E03347, Eucgr.D00738, Eucgr.H03640,
Eucgr.D00956, Eucgr.B01318, Eucgr.L01971, Eucgr.C03328, Eucgr.H02934, Eucgr.A00018, Eucgr.L00541, Eucgr.F00083, Eucgr.B01527, Eucgr.L03300, Eucgr.C01076, Eucgr.H01119, Eucgr.I02587, Eucgr.E01774, Eucgr.B01930, Eucgr.E02079, Eucgr.D02468, Eucgr.D00188, Eucgr.F01543, Eucgr.E01867, Eucgr.E00459, Eucgr.K01494, Eucgr.D01781, Eucgr.E01482, Eucgr.G01232,
Eucgr.C01716, Eucgr.F03805, Eucgr.G02467, Eucgr.E00413, Eucgr.H02008, Eucgr.A00249, Eucgr.D01294, Eucgr.I02380, Eucgr.J00526, Eucgr.L01058, Eucgr.F00475, Eucgr.F01181, Eucgr.I02675, Eucgr.E04241, Eucgr.K00171, Eucgr.L02593, Eucgr.I01547, Eucgr.A00549, Eucgr.I02732, Eucgr.K02160, Eucgr.F02800, Eucgr.G01186, Eucgr.B00347, Eucgr.C03560, Eucgr.E02488,
Eucgr.L00218, Eucgr.E01634, Eucgr.C01033, Eucgr.A02869, Eucgr.E04317, Eucgr.H03659, Eucgr.D00016, Eucgr.D02224, Eucgr.J01746, Eucgr.H04258, Eucgr.G01802, Eucgr.B00224, Eucgr.C02126, Eucgr.K01151, Eucgr.E01924, Eucgr.D00206, Eucgr.H04892, Eucgr.C03989, Eucgr.H01868, Eucgr.H03584, Eucgr.I02371, Eucgr.J00446, Eucgr.K01526, Eucgr.F03019, Eucgr.F02581,
Eucgr.F03540, Eucgr.F03712, Eucgr.A00595, Eucgr.I00879, Eucgr.K02017, Eucgr.C02735, Eucgr.C01428, Eucgr.H04571, Eucgr.C03842, Eucgr.F00881, Eucgr.I02004, Eucgr.D00802, Eucgr.K01670, Eucgr.J01017, Eucgr.A00820, Eucgr.H04398, Eucgr.J02967, Eucgr.H02164, Eucgr.B02272, Eucgr.H00337, Eucgr.L00304, Eucgr.E01704, Eucgr.H05126, Eucgr.B00685, Eucgr.H01091,
Eucgr.A02881, Eucgr.K00754, Eucgr.F02996, Eucgr.E03445, Eucgr.G03190, Eucgr.B00801, Eucgr.G01986, Eucgr.G03060, Eucgr.I00300, Eucgr.B00251, Eucgr.H02106, Eucgr.J02612, Eucgr.L02336, Eucgr.J00099, Eucgr.E03408, Eucgr.H01443, Eucgr.G02451, Eucgr.H00805, Eucgr.E04060, Eucgr.E03244, Eucgr.G01290, Eucgr.B03986, Eucgr.J03078, Eucgr.B00533, Eucgr.C04161,
Eucgr.H02213, Eucgr.L00736, Eucgr.H01317, Eucgr.C04031, Eucgr.J01375, Eucgr.D02379, Eucgr.G01719, Eucgr.I01574, Eucgr.I01752, Eucgr.E02387, Eucgr.J02238, Eucgr.H04766, Eucgr.G02868, Eucgr.H04963
